One subsystem of KBase model GCF_000010645.1, a genome-scale metabolic model of Candidatus Azobacteroides pseudotrichonymphae genomovar. CFP2: 3 reactions and 3 genes.
The model file names no subsystems; reactions are grouped by the subsystem or pathway that their identifiers have in BiGG, VMH, KEGG or MetaCyc, so a group may be only a fragment of its pathway.

1. UDP-N-acetylmuramate:L-alanine ligase (ADP-forming), EC 6.3.2.8
   ATP + L-Alanine + UDP-MurNAc → ADP + Phosphate + H+ + UDP-N-acetylmuramoyl-L-alanine  (cytosol)
   Genes: CFPG_RS04220

2. UDP-N-acetylmuramoyl-L-alanine:D-glutamate ligase(ADP-forming), EC 6.3.2.9
   ATP + D-Glutamate + UDP-N-acetylmuramoyl-L-alanine → ADP + Phosphate + H+ + UDP-N-acetylmuramoyl-L-alanyl-D-glutamate  (cytosol)
   Genes: CFPG_RS02750

3. glutamate racemase, EC 5.1.1.3
   L-Glutamate ⇌ D-Glutamate  (cytosol)
   Genes: CFPG_RS03330

Subsystem: D-Glutamine and D-glutamate metabolism